Chloroalkane and chloroalkene degradation in Arthroderma benhamiae (strain ATCC MYA-4681 / CBS 112371)
Subsystem of Path2Models BMID000000141028, a genome-scale metabolic model of Arthroderma benhamiae (strain ATCC MYA-4681 / CBS 112371). It holds 5 reactions and 2 genes.
The model assigns no subsystems; reactions are grouped by the KEGG pathway of their KEGG reaction, so a group may be only a fragment of its pathway. Arrows are two-way because the pipeline did not curate directions.

reaction | equation | compartment | EC | gene rule | PMID
trans-3-Chloro-2-propene-1-ol:NAD+ oxidoreductase | H(+) + NADH(2-) + trans-3-Chloroallyl aldehyde <=> 3-chloroprop-2-en-1-ol + NAD(+) | intracellular | 1.1.1.1 | ARB_06379 | -
cis-3-chloro-2-propene-1-ol:NAD+ oxidoreductase | H(+) + NADH(2-) + cis-3-Chloroallyl aldehyde <=> cis-3-chloroprop-2-en-1-ol + NAD(+) | intracellular | 1.1.1.1 | ARB_06379 | -
Chloroacetaldehyde:NAD+ oxidoreductase | 2 H(+) + NADH(2-) + chloroacetate <=> chloroacetaldehyde + H2O + NAD(+) | intracellular | 1.2.1.-, 1.2.1.3 | ARB_01730 | -
R05237 | H2O + trans-3-Chloroallyl aldehyde <=> 2 H(+) + 3-chloroacrylate | intracellular | 1.2.1.3 | ARB_01730 | -
R05238 | H2O + cis-3-Chloroallyl aldehyde <=> 2 H(+) + cis-3-Chloroacrylic acid | intracellular | 1.2.1.3 | ARB_01730 | -

Genes: ARB_06379, ARB_01730